Organism: Beta vulgaris subsp. vulgaris
Source: MapMan bin assignment (MapMan store resource 534)

Genes assigned to this bin (1):
- bv9_205910_kzzy

MapMan bin: Nutrient uptake > transition metal homeostasis > regulation > transcriptional regulator (FIT) of iron homeostasis
Identifier: 25.4.2.5
Parent bin: Nutrient uptake > transition metal homeostasis > regulation
